Clusters of the STRING functional association network
Organism: Callithrix jacchus

Mixed, incl. Protein FAM78, and Cell surface glycoprotein CD200 receptor: FAM78B, TMEM18, CD200R1L, CD200R1, NEGR1, NTM, ENSCJAP00000061292, MDGA2, SPAAR, FAM78A, C22H19orf75, HRCT1, ENSCJAP00000077193
Protein FAM78, and Sialic acid binding: FAM78B, TMEM18, NEGR1, ENSCJAP00000061292, MDGA2, FAM78A, C22H19orf75, ENSCJAP00000077193
Mixed, incl. APCDD1 domain, and Beta-lactamase: IGSF10, LACTB, APCDD1L, ENSCJAP00000070019, ENSCJAP00000078106
Mostly uncharacterized, incl. Zona-pellucida-binding, and Closure of optic fissure: TRIM42, CCDC27, SDCBP, C10orf120, SAXO1, CEP162, LRFN5, VAX2, LYPD4, LRRC3C, ZPBP2, PHACTR4, ANTXR2
Mixed, incl. Stabilizer of axonemal microtubules 1/2, and u-PAR/Ly-6 domain: CCDC27, C10orf120, SAXO1, CEP162, LYPD4
Mixed, incl. Closure of optic fissure, and interleukin-5 receptor binding: TRIM42, SDCBP, LRFN5, VAX2, PHACTR4, ANTXR2
Mixed, incl. Memory T cell proliferation, and TP53 Regulates Transcription of Caspase Activators and Caspases: LENG1, LHFPL1, ZNF652, DOCK8, ACAP1, LRCH4, AGFG2, DOCK7, SLC16A13, LOC100401392, LRCH3, TSHZ2, ANKRD46, ZMYM3, TUSC1, KIAA2026, ENSCJAP00000067781, ENSCJAP00000069957, LRCH2, ENSCJAP00000078294
Mixed, incl. Memory T cell proliferation, and TP53 Regulates Transcription of Caspase Activators and Caspases: LHFPL1, DOCK8, ACAP1, LRCH4, AGFG2, DOCK7, LRCH3, ANKRD46, ENSCJAP00000067781, ENSCJAP00000069957, LRCH2
Memory T cell proliferation, and Dedicator of cytokinesis C, C2 domain: DOCK8, DOCK7, LRCH3, ENSCJAP00000067781, ENSCJAP00000069957
Mixed, incl. Teashirt family, and CBF1-interacting co-repressor CIR, N-terminal domain: LENG1, ZNF652, SLC16A13, TSHZ2, ZMYM3, KIAA2026
Mostly uncharacterized, incl. FAD binding domain, and Isochorismatase-like: ANO4, CDC42BPB, MDGA1, FAM3B, TMEM131, SH3BP2, ILRUN, F7B816_CALJA, CPPED1, ZNF592, ISOC2, EPN1, MICAL3, USP31, ZDHHC14, H9KYE1_CALJA, SYT6, PCP4, SEZ6L2, MOAP1, ENSCJAP00000061650, CD99L2, GTDC1, ENSCJAP00000065318, FBXO15, HEATR3, C10H14orf119, AMIGO3, MPP3, AKAP8L, PHYHIP
Mostly uncharacterized, incl. FAD binding domain, and Isochorismatase-like: ANO4, CDC42BPB, ILRUN, F7B816_CALJA, ZNF592, ISOC2, EPN1, MICAL3, USP31, H9KYE1_CALJA, SEZ6L2, ENSCJAP00000061650, CD99L2, GTDC1, ENSCJAP00000065318, FBXO15, HEATR3, C10H14orf119, MPP3, AKAP8L, PHYHIP
Mostly uncharacterized, incl. Protein SirB1, N-terminal, and Rho guanine nucleotide exchange factor 33: ANO4, CDC42BPB, ZNF592, USP31, H9KYE1_CALJA, ENSCJAP00000061650, GTDC1, ENSCJAP00000065318, HEATR3, C10H14orf119, MPP3
Mixed, incl. Rho guanine nucleotide exchange factor 33, and Calcium activated galactosylceramide scrambling: ANO4, CDC42BPB, H9KYE1_CALJA, ENSCJAP00000065318, MPP3
Threonyl/alanyl tRNA synthetase, SAD: TARS2, AARS1, TARS3, TARS1, AARS2
Mixed, incl. FAD binding domain, and Isochorismatase-like: ILRUN, F7B816_CALJA, ISOC2, EPN1, MICAL3, SEZ6L2, CD99L2, FBXO15, AKAP8L, PHYHIP
Mixed, incl. FAD binding domain, and Next to BRCA1, central domain: ILRUN, MICAL3, SEZ6L2, AKAP8L, PHYHIP
Mixed, incl. Amphoterin-induced protein, and Transmembrane protein 131-like: MDGA1, FAM3B, TMEM131, SH3BP2, CPPED1, ZDHHC14, SYT6, PCP4, MOAP1, AMIGO3
Mixed, incl. Amphoterin-induced protein, and Transmembrane protein 131-like: FAM3B, TMEM131, SH3BP2, ZDHHC14, AMIGO3
Mixed, incl. Protein insertion into mitochondrial membrane involved in apoptotic signaling pathway, and Acrosomal vesicle exocytosis: MDGA1, CPPED1, SYT6, PCP4, MOAP1
Mixed, incl. Cobalamin (Cbl, vitamin B12) transport and metabolism, and Chimaerin: RNF114, GLIPR1, RORB, BEST3, OSCP1, MMAA, MMADHC, CPNE4, AMN, LMBRD1, UAP1, COL22A1, UHMK1, MMACHC, CHN2, MTRR, CUBN, TCN2, CD320, DGKE, MTSS2, CBLIF, RRAD, PTPRQ, PHLDB2, ABCD4, LAMP5, LRRC10B, TMTC4, COBLL1, ENSCJAP00000054460, IGFBP7, MMUT, MMAB, GPR88, ENSCJAP00000062900, LAD1, DDN, CDCP2, EPS8L3, FRMD4B, FREM3, CPNE5, MCEE, TCN1, ENSCJAP00000077813
Mixed, incl. Cobalamin (Cbl, vitamin B12) transport and metabolism, and Chimaerin: RNF114, RORB, MMAA, MMADHC, CPNE4, AMN, LMBRD1, COL22A1, MMACHC, CHN2, MTRR, CUBN, TCN2, CD320, DGKE, CBLIF, RRAD, PHLDB2, ABCD4, LAMP5, LRRC10B, TMTC4, COBLL1, ENSCJAP00000054460, IGFBP7, MMUT, MMAB, GPR88, ENSCJAP00000062900, LAD1, DDN, CDCP2, FRMD4B, FREM3, CPNE5, MCEE, TCN1
Cobalamin metabolic process, and Cobalamin binding: MMAA, MMADHC, AMN, LMBRD1, MMACHC, CUBN, TCN2, CD320, DGKE, CBLIF, ABCD4, ENSCJAP00000054460, MMUT, MMAB, ENSCJAP00000062900, CDCP2, MCEE, TCN1
Cobalamin metabolic process, and B12 binding domain: MMAA, MMADHC, LMBRD1, MMACHC, TCN2, CD320, DGKE, ABCD4, MMUT, MMAB, ENSCJAP00000062900, MCEE
Cobalamin (Cbl) metabolism: MMAA, MMUT, MMAB, ENSCJAP00000062900, MCEE
Cobalamin transport: AMN, CUBN, CBLIF, ENSCJAP00000054460, TCN1
Mostly uncharacterized, incl. Chimaerin, and Protein cordon-bleu-like: RORB, CPNE4, COL22A1, CHN2, MTRR, RRAD, PHLDB2, LAMP5, LRRC10B, TMTC4, COBLL1, IGFBP7, GPR88, LAD1, DDN, FRMD4B, FREM3, CPNE5
Mixed, incl. Protein cordon-bleu-like, and Nuclear receptor ROR: RORB, COL22A1, RRAD, PHLDB2, LAMP5, COBLL1
Mixed, incl. Chimaerin, and FRMD4A/B, FERM domain C-lobe: CPNE4, CHN2, LRRC10B, TMTC4, GPR88, DDN, FRMD4B, CPNE5
Mixed, incl. Bestrophin, and UDP-sugar pyrophosphorylase: GLIPR1, BEST3, UAP1, UHMK1, PTPRQ
Mostly uncharacterized, incl. Bestrophin, RFP-TM, chloride channel, and Bone morphogenetic protein 3/3B: GPR153, ZNF644, BEST2, SERPINB10, C10H14orf180, SLC39A5, GDF10, MFRP, TMEM98, ZNF75A, TOX, PRSS56, ZNF689, C1QTNF5, ZNF654, BEST1
Mixed, incl. Bone morphogenetic protein 3/3B, and CD8-positive, alpha-beta T cell lineage commitment: ZNF644, SLC39A5, GDF10, MFRP, TMEM98, TOX, PRSS56, BEST1
Mixed, incl. G protein-coupled receptor 153/162, and Bestrophin, RFP-TM, chloride channel: GPR153, BEST2, ZNF75A, ZNF689, ZNF654
Mostly uncharacterized, incl. Cytochrome b5-like Heme/Steroid binding domain, and Molybdenum cofactor biosynthesis: PGR, AGR2, MOCS2, GK5, PGLYRP2, ELF4, LARP1, ICA1L, TMEM121, ZNF148, MITD1, GON4L, SERPINA6, TXNDC9, MOCS1, DCAF10, CYB5D2, TUB, FOXRED2, MAP3K10, SHBG, PCYOX1, DNASE1, SUMF2, FKBP7, PAQR7, F7FH02_CALJA, GPHN, SUGT1, TUBD1, EVI5L, PGRMC1, SYNJ2BP, TGFBR3L, CYP20A1, GPR150, POGLUT1, ENSCJAP00000065203, PGRMC2, OPA3, ARL4A, ENSCJAP00000070966, USP29, GPER1, ENSCJAP00000074777, FKBP2, IDS, FKBP14
Mostly uncharacterized, incl. Molybdenum cofactor biosynthesis, and Islet cell autoantigen 1/Ica1-like: AGR2, MOCS2, GK5, ELF4, LARP1, ICA1L, ZNF148, GON4L, MOCS1, DCAF10, CYB5D2, FOXRED2, PCYOX1, DNASE1, SUMF2, FKBP7, F7FH02_CALJA, GPHN, SUGT1, TUBD1, SYNJ2BP, CYP20A1, POGLUT1, OPA3, ARL4A, ENSCJAP00000070966, USP29, ENSCJAP00000074777, FKBP2, FKBP14
Mixed, incl. Molybdenum cofactor biosynthesis, and Islet cell autoantigen 1/Ica1-like: MOCS2, GK5, ICA1L, GON4L, MOCS1, DCAF10, CYB5D2, DNASE1, F7FH02_CALJA, GPHN, SUGT1, TUBD1, SYNJ2BP, CYP20A1, OPA3, USP29, ENSCJAP00000074777, FKBP14
Mixed, incl. Metamorphosis, and Islet cell autoantigen Ica1, C-terminal: GK5, ICA1L, DCAF10, SYNJ2BP, CYP20A1, USP29, FKBP14
Mixed, incl. Molybdenum cofactor biosynthesis, and Protein Sgt1-like: MOCS2, GON4L, MOCS1, GPHN, SUGT1, TUBD1, OPA3
Mostly uncharacterized, incl. Prenylcysteine lyase, and NK T cell activation: AGR2, ELF4, LARP1, ZNF148, FOXRED2, PCYOX1, SUMF2, FKBP7, POGLUT1, ARL4A, ENSCJAP00000070966, FKBP2
Mixed, incl. Prenylcysteine lyase, and Glycosyl transferase CAP10 domain: FOXRED2, PCYOX1, POGLUT1, ENSCJAP00000070966, FKBP2
